Carbohydrate-active enzymes of one genome, by CAZy family (locus or protein name [GenBank protein]).
Glycoside Hydrolases (GH) in 7 proteins; GlycosylTransferases (GT) in 32 proteins; Carbohydrate Esterases (CE) in 1 proteins; Carbohydrate-Binding Modules (CBM) in 1 proteins

GH3 (1): PHIN7_05050 (NagZ) [BEI36781.1]
GH23 (3): PHIN7_17280 [BEI38004.1]; PHIN7_11580 [BEI37434.1]; PHIN7_02420 (fragment) [BEI36518.1]
GH33 (1): PHIN7_12670 [BEI37543.1]
GH102 (1): PHIN7_01410 [BEI36417.1]
GH103 (1): PHIN7_04580 [BEI36734.1]
GT2 (8): PHIN7_11100 [BEI37386.1]; PHIN7_03570 [BEI36633.1]; PHIN7_14290 [BEI37705.1]; PHIN7_03040 [BEI36580.1]; PHIN7_02830 [BEI36559.1]; PHIN7_05240 [BEI36800.1]; PHIN7_03580 [BEI36634.1]; PHIN7_14280 [BEI37704.1]
GT4 (5): PHIN7_03330 [BEI36609.1]; PHIN7_03050 (fragment) [BEI36581.1]; PHIN7_07230 [BEI36999.1]; PHIN7_11330 [BEI37409.1]; PHIN7_03030 [BEI36579.1]
GT9 (5): PHIN7_03060 [BEI36582.1]; PHIN7_15320 (WaaF) [BEI37808.1]; PHIN7_06090 [BEI36885.1]; PHIN7_02910 (WaaC) [BEI36567.1]; PHIN7_14300 [BEI37706.1]
GT19 (1): PHIN7_05860 (LpxB) (fragment) [BEI36862.1]
GT28 (1): PHIN7_01590 (MurG) [BEI36435.1]
GT30 (1): PHIN7_15030 (WaaA) [BEI37779.1]
GT41 (2): PHIN7_01070 [BEI36383.1]; PHIN7_01080 [BEI36384.1]
GT51 (2): PHIN7_00790 [BEI36355.1]; PHIN7_02110 (MtgA) [BEI36487.1]
GT81 (1): PHIN7_15540 [BEI37830.1]
GT83 (1): PHIN7_05260 [BEI36802.1]
GT104 (1): PHIN7_05070 (EarP) [BEI36783.1]
GT119 (2): PHIN7_17550 (RodA) [BEI38031.1]; PHIN7_01580 (FtsW) [BEI36434.1]
GTnc (2): PHIN7_12680 [BEI37544.1]; PHIN7_02850 [BEI36561.1]
CE11 (1): PHIN7_01660 (LpxC) [BEI36442.1]
CBM50 (1): PHIN7_10560 [BEI37332.1]

Name of this entry: Polynucleobacter sp. HIN7.